Glyoxylate and dicarboxylate metabolism - Zonotrichia leucophrys gambelii (white-crowned sparrow)
KEGG pathway zle00630
Organism: Zonotrichia leucophrys gambelii (white-crowned sparrow) (Eukaryotes > Animals > Birds > Passeriformes)
The steps and any description are KEGG's general ones. This genome's genes are matched to them by orthology.
Only part of this genome's gene assignments is listed here.
Class: Metabolism > Carbohydrate metabolism

## Propanoyl-CoA metabolism, propanoyl-CoA => succinyl-CoA (module M00741, complete in this genome)
Step 1: Propanoyl-CoA => (S)-Methylmalonyl-CoA. ATP + Propanoyl-CoA + HCO3- <=> ADP + Orthophosphate + (S)-Methylmalonyl-CoA (R01859, EC 6.4.1.3). Catalysed by propionyl-CoA carboxylase alpha subunit: PCCA (135447242); propionyl-CoA carboxylase beta subunit: PCCB (135451719).
Step 2: (S)-Methylmalonyl-CoA => (R)-Methylmalonyl-CoA. (R)-Methylmalonyl-CoA <=> (S)-Methylmalonyl-CoA (R02765, EC 5.1.99.1). Catalysed by methylmalonyl-CoA/ethylmalonyl-CoA epimerase: MCEE (135452276).
Step 3: (R)-Methylmalonyl-CoA <=> Succinyl-CoA (R00833, EC 5.4.99.2). Catalysed by methylmalonyl-CoA mutase: MMUT (135446226).

## Photorespiration (module M00532, partly present)
Step 1: D-Ribulose 1,5-bisphosphate => 2-Phosphoglycolate + 3-Phospho-D-glycerate. Reaction R03140.
Step 2: 2-Phosphoglycolate => Glycolate. 2-Phosphoglycolate + H2O <=> Glycolate + Orthophosphate (R01334, EC 3.1.3.18). Catalysed by phosphoglycolate phosphatase: PGP (135454266).
Step 3: Glycolate + Oxygen <=> Glyoxylate + Hydrogen peroxide (R00475, EC 1.1.3.15). Catalysed by (S)-2-hydroxy-acid oxidase: HAO2 (135442711), HAO1 (135445059).
Step 4: Hydrogen peroxide => Oxygen. 2 Hydrogen peroxide <=> Oxygen + 2 H2O (R00009, EC 1.11.1.6). Catalysed by catalase: CAT (135449021).
Step 5: From the product of step 3: Glyoxylate + L-Glutamate => 2-Oxoglutarate + Glycine. Glycine + 2-Oxoglutarate <=> Glyoxylate + L-Glutamate (R00372, EC 2.6.1.44). Catalysed by alanine-glyoxylate transaminase / (R)-3-amino-2-methylpropionate-pyruvate transaminase: AGXT2 (135459808); alanine-glyoxylate transaminase / serine-glyoxylate transaminase / serine-pyruvate transaminase: AGXT (135451978).
Alternative to step 5: Glyoxylate => Glycine. L-Alanine + Glyoxylate <=> Pyruvate + Glycine (R00369, EC 2.6.1.44). Catalysed by alanine-glyoxylate transaminase / (R)-3-amino-2-methylpropionate-pyruvate transaminase: AGXT2; alanine-glyoxylate transaminase / serine-glyoxylate transaminase / serine-pyruvate transaminase: AGXT.
Step 6: Glycine => L-Serine. 5,10-Methylenetetrahydrofolate + Glycine + H2O <=> Tetrahydrofolate + L-Serine (R00945, EC 2.1.2.1). Catalysed by glycine hydroxymethyltransferase: SHMT1 (135454344), SHMT2 (135459101).
Step 7: L-Serine + Glyoxylate <=> Hydroxypyruvate + Glycine (R00588, EC 2.6.1.45). Catalysed by alanine-glyoxylate transaminase / serine-glyoxylate transaminase / serine-pyruvate transaminase: AGXT.
Step 8: Hydroxypyruvate => D-Glycerate. D-Glycerate + NAD+ <=> Hydroxypyruvate + NADH + H+ (R01388, EC 1.1.1.81). Catalysed by glyoxylate/hydroxypyruvate reductase: GRHPR (135459504). Alternatively: D-Glycerate + NADP+ <=> Hydroxypyruvate + NADPH + H+ (R01392, EC 1.1.1.79, 1.1.1.81). Catalysed by glyoxylate/hydroxypyruvate reductase: GRHPR.
Step 9: D-Glycerate => 3-Phospho-D-glycerate. Reaction R01514.
Step 10: From the product of step 7: Glycine => Ammonia. Glycine + Tetrahydrofolate + NAD+ <=> 5,10-Methylenetetrahydrofolate + Ammonia + CO2 + NADH + H+ (R01221, EC 1.4.1.27). Catalysed by glycine cleavage system P protein (glycine dehydrogenase): GLDC (135459463); dihydrolipoyl dehydrogenase: DLD (135442714); glycine cleavage system T protein (aminomethyltransferase): AMT (135453307); glycine cleavage system H protein: GCSH (135452704).

## Glyoxylate cycle (module M00012, partly present)
Step 1: Acetyl-CoA + Oxaloacetate <=> Citrate. Citrate + CoA <=> Acetyl-CoA + H2O + Oxaloacetate (R00351, EC 2.3.3.1). Catalysed by citrate synthase: CS (135459239).
Step 2: Citrate <=> cis-Aconitate. Citrate <=> cis-Aconitate + H2O (R01325, EC 4.2.1.3). Catalysed by aconitate hydratase: ACO2 (135442477), ACO1 (135459897).
Step 3: cis-Aconitate <=> Isocitrate. Isocitrate <=> cis-Aconitate + H2O (R01900, EC 4.2.1.3). Catalysed by aconitate hydratase: ACO2, ACO1.
Step 4: Isocitrate => Glyoxylate. Reaction R00479.
Step 5: Acetyl-CoA + Glyoxylate => (S)-Malate. Reaction R00472 or R00473 then R10612.
Step 6: (S)-Malate <=> Oxaloacetate. (S)-Malate + NAD+ <=> Oxaloacetate + NADH + H+ (R00342, EC 1.1.1.37). Catalysed by malate dehydrogenase: MDH1 (135445967); malate dehydrogenase: MDH2 (135455725).

## Further reactions
Acetyl-CoA => Acetoacetyl-CoA. 2 Acetyl-CoA <=> CoA + Acetoacetyl-CoA (R00238, EC 2.3.1.9). Catalysed by acetyl-CoA C-acetyltransferase: ACAT2 (135445540), ACAT1 (135450178).
(2S)-Ethylmalonyl-CoA <=> (2R)-Ethylmalonyl-CoA (R09979, EC 5.1.99.1). Catalysed by methylmalonyl-CoA/ethylmalonyl-CoA epimerase: MCEE.
Glycolate <=> Glyoxylate. Glycolate + NADP+ <=> Glyoxylate + NADPH + H+ (R00465, EC 1.1.1.79). Catalysed by glyoxylate/hydroxypyruvate reductase: GRHPR.
L-Glutamate => L-Glutamine. ATP + L-Glutamate + Ammonia <=> ADP + Orthophosphate + L-Glutamine (R00253, EC 6.3.1.2). Catalysed by glutamine synthetase: GLUL (135450798), 135455090.
Hydroxypyruvate <=> 2-Hydroxy-3-oxopropanoate (R01394, EC 5.3.1.22). Catalysed by hydroxypyruvate isomerase: HYI (135450986).
D-Glycerate => 2-Phospho-D-glycerate. D-Glycerate + ATP <=> 2-Phospho-D-glycerate + ADP (R08572, EC 2.7.1.165). Catalysed by glycerate 2-kinase: GLYCTK (135453261).
Acetate => Acetyl-CoA. ATP + Acetate + CoA <=> AMP + Diphosphate + Acetyl-CoA (R00235, EC 6.2.1.1). Catalysed by acetyl-CoA synthetase: ACSS1 (135446107), 135448294, ACSS2 (135456101).
4-Hydroxy-2-oxoglutarate <=> Pyruvate + Glyoxylate (R00470, EC 4.1.3.16). Catalysed by 4-hydroxy-2-oxoglutarate aldolase: HOGA1 (135449422).
N-Formylderivatives => Formate. L-Formylkynurenine + H2O <=> Formate + L-Kynurenine (R01959, EC 3.5.1.9). Catalysed by arylformamidase: AFMID (135455450).

## Modules complete in this genome
Propanoyl-CoA metabolism, propanoyl-CoA => succinyl-CoA (M00741)
Glycine cleavage system (M00621)
